Path2Models BMID000000141781: Terpenoid backbone biosynthesis
Organism: Burkholderia sp. (strain CCGE1002)
19 reactions and 30 genes.
The model assigns no subsystems; reactions are grouped by the KEGG pathway of their KEGG reaction, so a group may be only a fragment of its pathway. Arrows are two-way because the pipeline did not curate directions.

1. Acetyl-CoA:acetyl-CoA C-acetyltransferase (MNXR341_i), EC 2.3.1.16, 2.3.1.9
   CoA + acetoacetyl-CoA(4-) <=> 2 acetyl-CoA(4-)  (intracellular)
   Genes: BC1002_0196 or BC1002_1214 or BC1002_1413 or BC1002_1419 or BC1002_1474 or BC1002_4068 or BC1002_4078 or BC1002_5652

2. 1-Deoxy-D-xylulose-5-phosphate pyruvate-lyase (carboxylating) (MNXR1819_i), EC 2.2.1.7
   H(+) + pyruvate + D-glyceraldehyde 3-phosphate <=> CO(2) + 1-deoxy-D-xylulose 5-phosphate(2-)  (intracellular)
   Genes: BC1002_5272 or MetaCyc_GJ7J_5353_MONOMER

3. 1-Deoxy-D-xylulose-5-phosphate isomeroreductase (MNXR1818_i), EC 1.1.1.267
   H(+) + NADPH + 1-deoxy-D-xylulose 5-phosphate(2-) <=> 2-C-methyl-D-erythritol 4-phosphate(2-) + NADP(+)  (intracellular)
   Genes: BC1002_1767 or MetaCyc_GJ7J_1791_MONOMER

4. CTP: 2-C-Methyl-D-erythritol 4-phosphate cytidylyltransferase (MNXR3483_i), EC 2.7.7.60
   H(+) + diphosphate(3-) + 4-CDP-2-C-methyl-D-erythritol(2-) <=> H(+) + 2-C-methyl-D-erythritol 4-phosphate(2-) + CTP(3-)  (intracellular)
   Genes: BC1002_1442 or MetaCyc_GJ7J_1463_MONOMER

5. dimethyallyl diphosphate:NADP+ oxidoreductase (MNXR57608_i), EC 1.17.1.2
   Dimethylallyl diphosphate + H2O + NADP(+) <=> H(+) + NADPH + 1-hydroxy-2-methyl-2-(E)-butenyl 4-diphosphate  (intracellular)
   Genes: BC1002_2388 or BC1002_5076 or MetaCyc_GJ7J_5157_MONOMER or MetaCyc_GJ7J_2438_MONOMER

6. (E)-4-hydroxy-3-methylbut-2-en-1-yl-diphosphate:oxidized ferredoxin oxidoreductase (hydrating) (MNXR57061_i), EC 1.17.7.1
   H(+) + 2-C-methyl-D-erythritol 2,4-cyclic diphosphate(2-) + 2 reduced ferredoxin <=> 2 oxidized ferredoxin + H2O + 1-hydroxy-2-methyl-2-(E)-butenyl 4-diphosphate  (intracellular)
   Genes: BC1002_1853 or MetaCyc_GJ7J_1883_MONOMER

7. R08210 (MNXR55241_i), EC 1.17.1.2
   Dimethylallyl diphosphate + H2O + NAD(+) <=> H(+) + NADH(2-) + 1-hydroxy-2-methyl-2-(E)-butenyl 4-diphosphate  (intracellular)
   Genes: BC1002_2388 or BC1002_5076

8. isopentenyl-diphosphate:NAD(P)+ oxidoreductase (MNXR57060_i), EC 1.17.1.2
   H2O + NADP(+) + Isopentenyl diphosphate <=> H(+) + NADPH + 1-hydroxy-2-methyl-2-(E)-butenyl 4-diphosphate  (intracellular)
   Genes: BC1002_2388 or BC1002_5076 or MetaCyc_GJ7J_5157_MONOMER or MetaCyc_GJ7J_2438_MONOMER

9. isopentenyl-diphosphate:NAD+ oxidoreductase (MNXR55660_i), EC 1.17.1.2
   H2O + NAD(+) + Isopentenyl diphosphate <=> H(+) + NADH(2-) + 1-hydroxy-2-methyl-2-(E)-butenyl 4-diphosphate  (intracellular)
   Genes: BC1002_2388 or BC1002_5076

10. 2-trans,6-trans-farnesol:NADP+ 1-oxidoreductase (MNXR7098_i), EC 1.1.1.216
   H(+) + (2E,6E)-farnesal + NADPH <=> (2E,6E)-farnesol + NADP(+)  (intracellular)

11. ATP:4-(Cytidine 5'-diphospho)-2-C-methyl-D-erythritol 2-phosphotransferase (MNXR1102_i), EC 2.7.1.148
   H(+) + 4-CDP-2-C-methyl-D-erythritol 2-phosphate + ADP <=> 4-CDP-2-C-methyl-D-erythritol(2-) + ATP  (intracellular)
   Genes: BC1002_0311 or MetaCyc_GJ7J_316_MONOMER

12. 2-Phospho-4-(cytidine 5'-diphospho)-2-C-methyl-D-erythritol CMP-lyase (cyclizing) (MNXR3474_i), EC 4.6.1.12
   4-CDP-2-C-methyl-D-erythritol 2-phosphate <=> 2-C-methyl-D-erythritol 2,4-cyclic diphosphate(2-) + CMP  (intracellular)
   Genes: BC1002_1443 or MetaCyc_GJ7J_1464_MONOMER

13. CAAX protease (MNXR61243_i), EC 3.4.22.-, 3.4.24.84
   H2O + S-Farnesyl protein <=> a peptide + Protein C-terminal S-farnesyl-L-cysteine  (intracellular)
   Genes: BC1002_2199

14. Isopentenyl-diphosphate delta3-delta2-isomerase (MNXR55657_i), EC 5.3.3.2
   Dimethylallyl diphosphate <=> Isopentenyl diphosphate  (intracellular)

15. GPPSYN-RXN (MNXR55238_i), EC 2.5.1.1, 2.5.1.10, 2.5.1.29
   Dimethylallyl diphosphate + Isopentenyl diphosphate <=> Geranyl diphosphate + diphosphate(3-)  (intracellular)
   Genes: BC1002_5271

16. Geranyl-diphosphate:isopentenyl-diphosphate geranyltrans-transferase (MNXR55607_i), EC 2.5.1.1, 2.5.1.10, 2.5.1.29
   Geranyl diphosphate + Isopentenyl diphosphate <=> diphosphate(3-) + Farnesyl diphosphate  (intracellular)
   Genes: BC1002_5271

17. (2E,6E)-farnesyl-diphosphate:isopentenyl-diphosphate cistransferase (adding 8 isopentenyl units) (MNXR55990_i), EC 2.5.1.31
   Farnesyl diphosphate + 8 Isopentenyl diphosphate <=> 8 diphosphate(3-) + Undecaprenyl diphosphate  (intracellular)
   Genes: BC1002_1769 or MetaCyc_GJ7J_1793_MONOMER

18. (2E,6E)-farnesyl-diphosphate:isopentenyl-diphosphate farnesyltranstransferase (adding 5 isopentenyl units) (MNXR55805_i), EC 2.5.1.90
   Farnesyl diphosphate + 5 Isopentenyl diphosphate <=> 5 diphosphate(3-) + all-trans-Octaprenyl diphosphate  (intracellular)
   Genes: BC1002_2706

19. (2E,6E)-farnesyl-diphosphate:isopentenyl-diphosphate farnesyltranstransferase (adding 4 isopentenyl units) (MNXR57009_i), EC 2.5.1.30
   Farnesyl diphosphate + 4 Isopentenyl diphosphate <=> 4 diphosphate(3-) + all-trans-Heptaprenyl diphosphate  (intracellular)
   Genes: MetaCyc_GJ7J_2759_MONOMER